Alanine and aspartate metabolism in Rodentibacter pneumotropicus DSM 21403
Subsystem of AGORA2 Rodentibacter pneumotropicus DSM 21403, a genome-scale metabolic model of Rodentibacter pneumotropicus DSM 21403, version 2.01. It holds 9 reactions and 8 genes.

- L-alanine + Water + Nicotinamide adenine dinucleotide ⇌ proton + Nicotinamide adenine dinucleotide - reduced + Ammonium + Pyruvate in the cytosol. Alanine dehydrogenase (EC 1.4.1.1), encoded by A3GE_RS0109640.
- L-alanine ⇌ D-alanine in the cytosol. Alanine Racemase (EC 5.1.1.1), encoded by A3GE_RS0108380.
- 2 D-alanine + ATP → ADP + D-Alanyl-D-alanine + proton + hydrogenphosphate in the cytosol. D-alanine--D-alanine ligase (EC 6.3.2.4), no gene assigned.
- N(omega)-(L-Arginino)succinate ⇌ L-arginine + Fumarate in the cytosol. Argininosuccinate Lyase (EC 4.3.2.1), encoded by A3GE_RS0100835.
- L-aspartate + ATP + L-citrulline → AMP + N(omega)-(L-Arginino)succinate + proton + Diphosphate in the cytosol. Argininosuccinate Synthase (EC 6.3.4.5), encoded by A3GE_RS0103730.
- L-aspartate + ATP + Ammonium → AMP + L-asparagine + proton + Diphosphate in the cytosol. asparagine synthetase (EC 6.3.1.1), encoded by A3GE_RS0109105.
- L-asparagine + Water → L-aspartate + Ammonium in the cytosol. L-Asparagine Amidohydrolase / Cyanoamino Acid Metabolism / Nitrogen Metabolism Ec:3.5.1.1 Ec:3.5.1.38, encoded by A3GE_RS0104885.
- L-aspartate → Fumarate + Ammonium in the cytosol. L-aspartase (EC 4.3.1.1), encoded by A3GE_RS0108835.
- 2-Oxoglutarate + L-aspartate ⇌ L-glutamate + Oxaloacetate in the cytosol. Aspartate Transaminase (EC 2.6.1.1), encoded by A3GE_RS0102595.

Genes: A3GE_RS0109640, A3GE_RS0108380, A3GE_RS0100835, A3GE_RS0103730, A3GE_RS0109105, A3GE_RS0108835, A3GE_RS0102595, A3GE_RS0104885